Proto-oncogene c-Fos (FOS, UniProt Q7YRP7)

Organism: Bos taurus

Regulation
Mitogen-activated protein kinase 3 with Phosphate activates (+) Proto-oncogene c-Fos
Mitogen-activated protein kinase 8 activates (+) [Transcription factor AP-1:Proto-oncogene c-Fos]

Function
Nuclear phosphoprotein which forms a tight but non-covalently linked complex with the JUN/AP-1 transcription factor. On TGF-beta activation, forms a multimeric SMAD3/SMAD4/JUN/FOS complex, at the AP1/SMAD-binding site to regulate TGF-beta-mediated signaling. Has a critical function in regulating the development of cells destined to form and maintain the skeleton. It is thought to have an important role in signal transduction, cell proliferation and differentiation (By similarity). In growing cells, activates phospholipid synthesis, possibly by activating CDS1 and PI4K2A. This activity requires Tyr-dephosphorylation and association with the endoplasmic reticulum (By similarity).